Peroxisomal fatty acid beta-oxidation in Cladophialophora psammophila CBS 110553

Class: Lipid metabolism. Proteins placed by automatic annotation (unreviewed entries).

Member: acyl-CoA oxidase (EC 1.3.3.6). Genes: A1O5_11723 (W9W0F0), A1O5_05028 (W9WSN8), A1O5_03978 (W9X692)
  a 2,3-saturated acyl-CoA + O2 = a (2E)-enoyl-CoA + H2O2 [RHEA:38959]
Other members. Genes: A1O5_13176 (W9W4V4), A1O5_04183 (W9XRW6)
